# Penicillin and cephalosporin biosynthesis - Mycetocola spongiae
KEGG pathway mspo00311
Organism: Mycetocola spongiae (Prokaryotes > Bacteria > Actinomycetota > Mycetocola)
Projected from a reference pathway through KEGG orthologs, so not all of it need apply to this organism.
Class: Metabolism > Biosynthesis of other secondary metabolites

Penicillins (Penams) and cephalosporins (cephems) are beta-lactam antibiotics containing 6-aminopenicillanate (6-APA) and 7-aminocephalosporanate (7-ACA) nuclei, respectively. 6-APA and 7-ACA are key intermediates for a variety of semisynthetic penicillin and cephalosporin derivatives. Penicillins are produced only by fungi, while cephalosporins (including cephamycins) are produced by fungi and bacteria. Both antibiotics are synthesized from L-2-aminoadipate, L-cysteine and L-valine through a common pathway. It starts with the condensation of these three amino acids by the non-ribosomal peptide synthetase to form the tripeptide delta-(L-2-aminoadipyl)-L-cysteinyl-D-valine (ACV). The linear ACV tripeptide is then converted to bicyclic isopenicillin N by isopenicillin N synthase, in which the beta-lactam ring is formed. Isopenicillin N is the branch point of penicillin and cephalosporin pathways.

## Reactions
- Cephalosporin C => Deacetylcephalosporin C. Cephalosporin C + H2O <=> Deacetylcephalosporin C + Acetate (R03062, EC 3.1.1.41). Catalysed by cephalosporin-C deacetylase: KXZ72_04520.
- Penicillin => Penicilloic acid. Penicillin + H2O <=> Penicilloic acid (R06363, EC 3.5.2.6). Catalysed by beta-lactamase class A: KXZ72_09415.
